A KEGG organism pathway
Organism: Saccharopolyspora sp. ASAGF58 (Prokaryotes > Bacteria > Actinomycetota > Saccharopolyspora)
Genes are placed on KEGG's reference pathway by orthology. The organism may not use every step.

## Reactions
- 2-Oxo-3-hydroxy-4-phosphobutanoate <=> O-Phospho-4-hydroxy-L-threonine. O-Phospho-4-hydroxy-L-threonine + 2-Oxoglutarate <=> 2-Oxo-3-hydroxy-4-phosphobutanoate + L-Glutamate (R05085, EC 2.6.1.52). Catalysed by phosphoserine aminotransferase: FDZ84_14860.
- Pyridoxine phosphate => Pyridoxal phosphate. Pyridoxine phosphate + Oxygen <=> Hydrogen peroxide + Pyridoxal phosphate (R00278, EC 1.4.3.5). Catalysed by pyridoxamine 5'-phosphate oxidase: pdxH (FDZ84_14880).
- D-Ribose 5-phosphate + D-Glyceraldehyde 3-phosphate + L-Glutamine => Pyridoxal phosphate. D-Ribose 5-phosphate + D-Glyceraldehyde 3-phosphate + L-Glutamine <=> Pyridoxal phosphate + L-Glutamate + 3 H2O + Orthophosphate (R10089, EC 4.3.3.6). Catalysed by pyridoxal 5'-phosphate synthase pdxS subunit: pdxS (FDZ84_03040); pyridoxal 5'-phosphate synthase pdxT subunit: pdxT (FDZ84_03020).
- O-Phospho-4-hydroxy-L-threonine => 4-Hydroxy-L-threonine. O-Phospho-4-hydroxy-L-threonine + H2O <=> 4-Hydroxy-L-threonine + Orthophosphate (R05086, EC 4.2.3.1). Catalysed by threonine synthase: FDZ84_06410, FDZ84_18995.
- Pyridoxine <=> Pyridoxal. Pyridoxine + NADP+ <=> Pyridoxal + NADPH + H+ (R01708, EC 1.1.1.65). Catalysed by pyridoxine 4-dehydrogenase: FDZ84_03635.
- Pyridoxine <=> Pyridoxal. Pyridoxine + Oxygen <=> Pyridoxal + Hydrogen peroxide (R01711, EC 1.4.3.5). Catalysed by pyridoxamine 5'-phosphate oxidase: pdxH.
- Pyridoxamine phosphate => Pyridoxal phosphate. Pyridoxamine phosphate + H2O + Oxygen <=> Pyridoxal phosphate + Ammonia + Hydrogen peroxide (R00277, EC 1.4.3.5). Catalysed by pyridoxamine 5'-phosphate oxidase: pdxH.
- Pyridoxamine <=> Pyridoxal. Pyridoxamine + H2O + Oxygen <=> Pyridoxal + Ammonia + Hydrogen peroxide (R01710, EC 1.4.3.5). Catalysed by pyridoxamine 5'-phosphate oxidase: pdxH.

The pathway described above: Vitamin B6 metabolism - Saccharopolyspora sp. ASAGF58
KEGG pathway sacg00750
Class: Metabolism > Metabolism of cofactors and vitamins

## Modules complete in this genome
- Pyridoxal phosphate biosynthesis, R5P + glyceraldehyde-3P + glutamine => pyridoxal-P (M00916)
